selenoamino acid metabolic pathway
Chinchilla lanigera, Rat Genome Database Pathway Ontology annotations

Those metabolic reactions involved in the synthesis, utilization and/or degradation of selenoamino acids - amino acids in which a selenium atom replaces a sulfur atom. Examples include selenocysteine, selenohomocysteine and selenomethionine.

Identifier: PW:0000133
Parent terms: is a metabolic pathway of other amino acids
Evidence codes: ISO sequence orthology

Genes annotated directly: ISO from SMPDB (11):
- Ahcy (adenosylhomocysteinase)
- Cbs (cystathionine beta-synthase)
- Cth (cystathionine gamma-lyase)
- Ggt1 (gamma-glutamyltransferase 1)
- Mars1 (methionyl-tRNA synthetase 1)
- Mat2a (methionine adenosyltransferase 2A)
- Mat2b (methionine adenosyltransferase 2 non-catalytic beta subunit)
- Mettl6 (methyltransferase 6, tRNA N3-cytidine)
- Papss1 (3'-phosphoadenosine 5'-phosphosulfate synthase 1)
- Scly (selenocysteine lyase)
- Sephs2 (selenophosphate synthetase 2)
